L-proline degradation

Organism: Pseudomonas fluorescens SBW25
Source: PFLU216595Cyc 22.5 (computationally predicted pathway/genome database)

Identifier: PROUT-PWY
Synonyms: L-proline utilization
Pathway class: L-proline Degradation
Linked pathways: L-glutamate -> L-glutamate degradation I
Evidence: computational

Reactions in order:
1. an electron-transfer quinone + L-proline [in] => an electron-transfer quinol + H+ [in] + (S)-1-pyrroline-5-carboxylate [in] (EC 1.5.5.2; RXN-14903)
   enzyme: trifunctional transcriptional regulator/proline dehydrogenase/L-glutamate gamma-semialdehyde dehydrogenase, encoded by putA (PFLU_RS02230)
2. H+ + H2O + (S)-1-pyrroline-5-carboxylate <=> L-glutamate-5-semialdehyde (SPONTPRO-RXN; spontaneous)
   part of the overall reaction (S)-1-pyrroline-5-carboxylate + NAD+ + 2 H2O => H+ + L-glutamate + NADH
   enzyme: trifunctional transcriptional regulator/proline dehydrogenase/L-glutamate gamma-semialdehyde dehydrogenase, encoded by putA (PFLU_RS02230)
3. L-glutamate-5-semialdehyde + H2O + NAD+ => L-glutamate + NADH + 2 H+ (EC 1.2.1.88; RXN-14116)
   enzyme: trifunctional transcriptional regulator/proline dehydrogenase/L-glutamate gamma-semialdehyde dehydrogenase, encoded by putA (PFLU_RS02230)

Genes (1): putA
